Valine, leucine and isoleucine degradation in Rubrivivax gelatinosus IL144
Subsystem of EMBL GEMs Rubrivivax gelatinosus IL144, a genome-scale metabolic model of Rubrivivax gelatinosus IL144. It holds 5 reactions and 4 genes.
The model file names no subsystems; reactions are grouped by the subsystem or pathway that their identifiers have in BiGG, VMH, KEGG or MetaCyc, so a group may be only a fragment of its pathway.

1. 3-hydroxyacyl-CoA dehydratase (3-hydroxyisobutyryl-CoA) (mitochondria) (ECOAH12), EC 4.2.1.17
   H2O + 2-Methylprop-2-enoyl-CoA => (S)-3-Hydroxyisobutyryl-CoA  (cytosol)

2. 2 Methylprop 2 enoyl CoA  2 Methylbut 2 enoyl CoA (ECOAH9ir), EC 4.2.1.17
   H2O + Trans-2-Methylbut-2-enoyl-CoA <=> (S)-3-Hydroxy-2-methylbutyryl-CoA  (cytosol)
   Genes: WP_014427131.1

3. 3 hydroxyacyl CoA dehydrogenase  2 Methylacetoacetyl CoA (HACD9), EC 1.1.1.35
   NAD+ + (S)-3-Hydroxy-2-methylbutyryl-CoA <=> H+ + NADH + 2-Methyl-3-acetoacetyl-CoA  (cytosol)
   Genes: WP_014427129.1

4. 2-Methylacetyl-CoA thiolase (MACCOAT), EC 2.3.1.9
   CoA + 2-Methyl-3-acetoacetyl-CoA => Acetyl-CoA + Propanoyl-CoA  (cytosol)
   Genes: WP_014427130.1 or WP_014428579.1

5. 2-oxoisovalerate dehydrogenase (acylating; 3-methyl-2-oxopentanoate) (OIVD3), EC 1.2.1.25
   (S)-3-Methyl-2-oxopentanoate + CoA + NAD+ => CO2 + NADH + 2-Methylbutanoyl-CoA  (cytosol)

Genes: WP_014427131.1, WP_014427129.1, WP_014427130.1, WP_014428579.1